Pathway: Terpenoid backbone biosynthesis - Terrilactibacillus sp. S3-3
KEGG pathway tei00900
Organism: Terrilactibacillus sp. S3-3 (Prokaryotes > Bacteria > Bacilli > Terrilactibacillus)
The steps and any description are KEGG's general ones. This genome's genes are matched to them by orthology.
Only part of this genome's gene assignments is listed here.
Class: Metabolism > Metabolism of terpenoids and polyketides

[C10-C20 isoprenoid biosynthesis, bacteria (module M00364, complete in this genome)]
1) Dimethylallyl diphosphate + Isopentenyl diphosphate => Geranyl diphosphate. Dimethylallyl diphosphate + Isopentenyl diphosphate <=> Diphosphate + Geranyl diphosphate (R01658, EC 2.5.1.1). Catalysed by geranylgeranyl diphosphate synthase, type II: QS257_09565.
2) Geranyl diphosphate + Isopentenyl diphosphate => trans,trans-Farnesyl diphosphate. Geranyl diphosphate + Isopentenyl diphosphate <=> Diphosphate + trans,trans-Farnesyl diphosphate (R02003, EC 2.5.1.10). Catalysed by geranylgeranyl diphosphate synthase, type II: QS257_09565.
3) trans,trans-Farnesyl diphosphate + Isopentenyl diphosphate => Geranylgeranyl diphosphate. trans,trans-Farnesyl diphosphate + Isopentenyl diphosphate <=> Diphosphate + Geranylgeranyl diphosphate (R02061, EC 2.5.1.29). Catalysed by geranylgeranyl diphosphate synthase, type II: QS257_09565.

[Further reactions]
Acetyl-CoA <=> Acetoacetyl-CoA. 2 Acetyl-CoA <=> CoA + Acetoacetyl-CoA (R00238, EC 2.3.1.9). Catalysed by acetyl-CoA C-acetyltransferase: QS257_00210, QS257_17215.
Isopentenyl diphosphate <=> Dimethylallyl diphosphate (R01123, EC 5.3.3.2). Catalysed by isopentenyl-diphosphate Delta-isomerase: fni (QS257_21100).
2-C-Methyl-D-erythritol 4-phosphate => 4-(Cytidine 5'-diphospho)-2-C-methyl-D-erythritol. 2-C-Methyl-D-erythritol 4-phosphate + CTP <=> 4-(Cytidine 5'-diphospho)-2-C-methyl-D-erythritol + Diphosphate (R05633, EC 2.7.7.60). Catalysed by 2-C-methyl-D-erythritol 4-phosphate cytidylyltransferase: ispD (QS257_00740).
2-Phospho-4-(cytidine 5'-diphospho)-2-C-methyl-D-erythritol => 2-C-Methyl-D-erythritol 2,4-cyclodiphosphate. 2-Phospho-4-(cytidine 5'-diphospho)-2-C-methyl-D-erythritol <=> 2-C-Methyl-D-erythritol 2,4-cyclodiphosphate + CMP (R05637, EC 4.6.1.12). Catalysed by 2-C-methyl-D-erythritol 2,4-cyclodiphosphate synthase: ispF (QS257_00745).
trans,trans-Farnesyl diphosphate => all-trans-Heptaprenyl diphosphate. trans,trans-Farnesyl diphosphate + 4 Isopentenyl diphosphate <=> all-trans-Heptaprenyl diphosphate + 4 Diphosphate (R09247, EC 2.5.1.30). Catalysed by heptaprenyl diphosphate synthase component 1: QS257_10700; heptaprenyl diphosphate synthase component 2: hepT (QS257_10710).

[Modules complete in this genome]
C10-C20 isoprenoid biosynthesis, bacteria (M00364)
